A KEGG organism pathway
Organism: Brevundimonas fontaquae (Prokaryotes > Bacteria > Alphaproteobacteria > Brevundimonas)
Derived from the reference map by orthology, which does not show that the pathway is active here.
Only part of this genome's gene assignments is listed here.

Reactions:
  L-Aspartate => 4-Phospho-L-aspartate. ATP + L-Aspartate <=> ADP + 4-Phospho-L-aspartate (R00480, EC 2.7.2.4). Catalysed by aspartate kinase: JX001_00875.
  meso-2,6-Diaminoheptanedioate => L-Lysine. meso-2,6-Diaminoheptanedioate <=> L-Lysine + CO2 (R00451, EC 4.1.1.20). Catalysed by diaminopimelate decarboxylase: lysA (JX001_03650).
  2,3,4,5-Tetrahydrodipicolinate => N-Succinyl-2-L-amino-6-oxoheptanedioate. Succinyl-CoA + 2,3,4,5-Tetrahydrodipicolinate + H2O <=> CoA + N-Succinyl-2-L-amino-6-oxoheptanedioate (R04365, EC 2.3.1.117). Catalysed by 2,3,4,5-tetrahydropyridine-2,6-dicarboxylate N-succinyltransferase: dapD (JX001_02550).
  N-Succinyl-LL-2,6-diaminoheptanedioate => LL-2,6-Diaminoheptanedioate. N-Succinyl-LL-2,6-diaminoheptanedioate + H2O <=> Succinate + LL-2,6-Diaminoheptanedioate (R02734, EC 3.5.1.18). Catalysed by succinyl-diaminopimelate desuccinylase: dapE (JX001_04220).
  meso-2,6-Diaminoheptanedioate => UDP-N-acetylmuramoyl-L-alanyl-gamma-D-glutamyl-meso-2,6-diaminopimelate. ATP + UDP-N-acetylmuramoyl-L-alanyl-D-glutamate + meso-2,6-Diaminoheptanedioate <=> ADP + Orthophosphate + UDP-N-acetylmuramoyl-L-alanyl-gamma-D-glutamyl-meso-2,6-diaminopimelate (R02788, EC 6.3.2.13). Catalysed by UDP-N-acetylmuramoyl-L-alanyl-D-glutamate--2,6-diaminopimelate ligase: JX001_06545.
  UDP-N-acetylmuramoyl-L-alanyl-gamma-D-glutamyl-meso-2,6-diaminopimelate => UDP-N-acetylmuramoyl-L-alanyl-D-glutamyl-6-carboxy-L-lysyl-D-alanyl-D-alanine. ATP + UDP-N-acetylmuramoyl-L-alanyl-gamma-D-glutamyl-meso-2,6-diaminopimelate + D-Alanyl-D-alanine <=> ADP + Orthophosphate + UDP-N-acetylmuramoyl-L-alanyl-D-glutamyl-6-carboxy-L-lysyl-D-alanyl-D-alanine (R04617, EC 6.3.2.10). Catalysed by UDP-N-acetylmuramoyl-tripeptide--D-alanyl-D-alanine ligase: murF (JX001_06550).

Name of this pathway: Lysine biosynthesis - Brevundimonas fontaquae
KEGG pathway bfq00300
Class: Metabolism > Amino acid metabolism

Modules complete in this genome:
  Lysine biosynthesis, succinyl-DAP pathway, aspartate => lysine (M00016)
